Organism: Gordonibacter urolithinfaciens DSM 27213T, genome GCF_900199375.1 (Actinomycetota); 1 of 8 orthologous groups of one pathway present.

- NtpH, Archaeal/vacuolar-type H+-ATPase subunit H (COG2811; EC 7.1.2.2): BN3560_RS02335 (WP_015539749.1, 271 aa)
  ATP + H2O + 4 H(+)(in) = ADP + phosphate + 5 H(+)(out)
Not found in this genome: NtpA (COG1155), NtpB (COG1156), NtpI (COG1269), NtpE (COG1390), NtpD (COG1394), NtpF (COG1436), NtpC (COG1527)

Pathway or system: A/V-type ATP synthase.
